Q0JQH1
Organism: Oryza sativa Japonica Group

Ligands in cell-cell communication lists:
1. Os01g0801500: listed by PlantPhoneDB; from orthologs
2. Os01g0827700: listed by PlantPhoneDB; from orthologs
3. Os05g0495900: listed by PlantPhoneDB; from orthologs
4. Os09g0482200: listed by PlantPhoneDB; from orthologs
5. Q0JI31: listed by PlantPhoneDB; from orthologs
6. Q8S5X7: listed by PlantPhoneDB; from orthologs